Organism: Rattus rattus
Source: Rat Genome Database Pathway Ontology annotations
Evidence codes: ISO sequence orthology

Genes annotated directly (28):
- Araf (A-Raf proto-oncogene, serine/threonine kinase): ISO PMID:22177953
- Braf (B-Raf proto-oncogene, serine/threonine kinase): ISO PMID:16508002; ISO PMID:22177953
- Dusp6 (dual specificity phosphatase 6): ISO PMID:17208316
- Gper1 (G protein-coupled estrogen receptor 1): ISO PMID:20445128
- Hras (HRas proto-oncogene, GTPase): ISO PMID:22177953
- Kras (KRAS proto-oncogene, GTPase): ISO PMID:12388314; ISO PMID:22177953
- Ksr1 (kinase suppressor of ras 1): ISO PMID:17726577; ISO PMID:22177953
- Ksr2 (kinase suppressor of ras 2): ISO PMID:22177953
- Map2k1 (mitogen-activated protein kinase kinase 1): ISO PMID:12835716; ISO PMID:17310240
- Map2k2 (mitogen-activated protein kinase kinase 2): ISO PMID:17310240
- Map3k1 (mitogen-activated protein kinase kinase kinase 1): ISO PMID:12835716
- Mapk1 (mitogen-activated protein kinase 1): ISO PMID:12097495; ISO PMID:12835716
- Mapk3 (mitogen-activated protein kinase 3): ISO PMID:12097495; ISO PMID:12835716
- Mknk1 (MAPK interacting serine/threonine kinase 1): ISO PMID:16421520; ISO PMID:16955078
- Mknk2 (MAPK interacting serine/threonine kinase 2): ISO PMID:16421520
- Nras (NRAS proto-oncogene, GTPase): ISO PMID:22177953
- Pebp1 (phosphatidylethanolamine binding protein 1): ISO PMID:10490027
- Prkcd (protein kinase C delta): ISO PMID:12790799
- Ptk2b (protein tyrosine kinase 2 beta): ISO PMID:15096502
- Raf1 (Raf-1 proto-oncogene, serine/threonine kinase): ISO PMID:12835716; ISO PMID:16508002
- Rps6ka1 (ribosomal protein S6 kinase A1): ISO PMID:16421520
- Rps6ka2 (ribosomal protein S6 kinase A2): ISO PMID:16421520
- Rps6ka3 (ribosomal protein S6 kinase A3): ISO PMID:16421520
- Rps6ka4 (ribosomal protein S6 kinase A4): ISO PMID:16421520
- S1pr1 (sphingosine-1-phosphate receptor 1): ISO PMID:14711826
- Shc1 (SHC adaptor protein 1): ISO PMID:16699171
- Smad1 (SMAD family member 1): ISO PMID:16427075
- Tsc2 (TSC complex subunit 2): ISO PMID:15150271

Pathway: the extracellular signal-regulated Raf/Mek/Erk signaling pathway
The Raf/Mek/Erk signaling pathway - a Ras activated protein kinase cascade - regulates diverse processes such as cell growth, proliferation and differentiation, in response to cytokines, hormones, growth factors.
Identifier: PW:0000102
Parent terms: is a mitogen activated protein kinase signaling pathway
Child terms with annotated genes: altered extracellular signal-regulated Raf/Mek/Erk signaling pathway (4)
